Insect hormone biosynthesis in Thalassiosira pseudonana CCMP1335
Subsystem of Path2Models BMID000000140726, a genome-scale metabolic model of Thalassiosira pseudonana CCMP1335. It holds 1 reaction and 1 gene.
The model assigns no subsystems; reactions are grouped by the KEGG pathway of their KEGG reaction, so a group may be only a fragment of its pathway. Arrows are two-way because the pipeline did not curate directions.

1. Cholesterol:NADP+ delta7-oxidoreductase, EC 1.3.1.21
   H(+) + NADPH + cholesta-5,7-dien-3beta-ol ⇌ cholesterol + NADP(+)  (intracellular)
   Genes: THAPSDRAFT_33794